MapMan bin: Coenzyme metabolism > prenylquinone biosynthesis > solanesyl diphosphate synthase activities > trans-long-chain prenyl diphosphate synthase (PPPS)
Species: Petunia axillaris
Database: MapMan bin assignment (PLAZA 5.0)
Identifier: 7.8.2.2
Parent bin: Coenzyme metabolism > prenylquinone biosynthesis > solanesyl diphosphate synthase activities

Genes assigned to this bin (1):
- Peaxi162Scf00045g02426
